Organism: Actinidia chinensis
Source: MapMan bin assignment (PLAZA 5.0)

Genes assigned to this bin (1):
- Actinidia37960

MapMan bin: RNA processing > RNA modification > pseudouridylation > tRNA pseudouridine synthase (Pus10)
Identifier: 16.5.3.5
Parent bin: RNA processing > RNA modification > pseudouridylation
